A KEGG organism pathway
Organism: Dialister sp. UW_FK_DIAL1_1 (Prokaryotes > Bacteria > other Bacillota > Dialister)
Derived from the reference map by orthology, which does not show that the pathway is active here.
Only part of this genome's gene assignments is listed here.

## Interactions and regulation (reference wiring, genes placed by orthology)
* Key: -> activation, -| inhibition, => induced expression, =| repressed expression, --- binding, -+- dissociation, ..> indirect effect, -/- lost interaction, ... state change.
* Ascorbate is linked to ACFWUL_10205 [ulaA] (relation type not given)
* ACFWUL_10205 [ulaA] is linked to L-Ascorbate 6-phosphate (relation type not given)

## Genes
* ACFWUL_10205: PTS ascorbate transporter subunit IIC [K03475]
* ptsP (ACFWUL_07270): phosphoenolpyruvate-protein phosphotransferase (PTS system enzyme I) [K08483; EC 2.7.3.9]

The pathway described above: Phosphotransferase system (PTS) - Dialister sp. UW_FK_DIAL1_1
KEGG pathway diu02060
Class: Environmental Information Processing > Membrane transport
